Organism: Dyella jiangningensis. Proteins placed by automatic annotation (unreviewed entries).

Sub-pathway: D-glyceraldehyde 3-phosphate and glycerone phosphate from D-glucose
Step 2 of 4: glucose-6-phosphate isomerase (EC 5.3.1.9). Genes: pgi (CA260_14095, A0A328P3U8)
  alpha-D-glucose 6-phosphate = beta-D-fructose 6-phosphate [RHEA:11816]
Step 3 of 4: diphosphate--fructose-6-phosphate 1-phosphotransferase (EC 2.7.1.90). Genes: pfp (CA260_02175, A0A328P549)
  beta-D-fructose 6-phosphate + diphosphate = beta-D-fructose 1,6-bisphosphate + phosphate + H(+) [RHEA:13613]
Step 4 of 4: fructose-bisphosphate aldolase (EC 4.1.2.13). Genes: CA260_03320 (A0A328P7Y7)
  beta-D-fructose 1,6-bisphosphate = D-glyceraldehyde 3-phosphate + dihydroxyacetone phosphate [RHEA:14729]

Sub-pathway: D-glyceraldehyde 3-phosphate from glycerone phosphate
Step 1 of 1: triose-phosphate isomerase (EC 5.3.1.1). Genes: tpiA (CA260_12265, A0A328P5S5)
  D-glyceraldehyde 3-phosphate = dihydroxyacetone phosphate [RHEA:18585]

Sub-pathway: pyruvate from D-glyceraldehyde 3-phosphate
Step 2 of 5: phosphoglycerate kinase (EC 2.7.2.3). Genes: pgk (CA260_03345, A0A328P908)
  (2R)-3-phosphoglycerate + ATP = (2R)-3-phospho-glyceroyl phosphate + ADP [RHEA:14801]
Step 3 of 5: phosphoglycerate mutase (2,3-diphosphoglycerate-dependent) (EC 5.4.2.11); phosphoglycerate mutase (2,3-diphosphoglycerate-independent) (EC 5.4.2.12). Genes: gpmA (CA260_19695, A0A328NW57)
  (2R)-2-phosphoglycerate = (2R)-3-phosphoglycerate [RHEA:15901]
Step 5 of 5: pyruvate kinase (EC 2.7.1.40). Genes: CA260_03310 (A0A328P5P4)
  pyruvate + ATP = phosphoenolpyruvate + ADP + H(+) [RHEA:18157]

Pathway: glycolysis (carbohydrate degradation) in Dyella jiangningensis.
